One subsystem of EMBL GEMs Nitrosomonas nitrosa Nm146, a genome-scale metabolic model of Nitrosomonas nitrosa Nm146: 5 reactions and 4 genes.
The model file names no subsystems; reactions are grouped by the subsystem or pathway that their identifiers have in BiGG, VMH, KEGG or MetaCyc, so a group may be only a fragment of its pathway.

reaction | equation | compartment | EC | gene rule | PMID
Acetate kinase | Acetate + ATP ⇌ Acetyl phosphate + ADP | cytosol | 2.7.2.15 | WP_090666547.1 or WP_090667917.1 | -
Phosphotransacetylase | Acetyl-CoA + Phosphate ⇌ Acetyl phosphate + CoA | cytosol | 2.3.1.8 | - | -
Acetyl-CoA synthetase | Acetate + ATP + CoA → Acetyl-CoA + AMP + Diphosphate | cytosol | 6.2.1.1 | WP_090668413.1 | -
Alcohol dehydrogenase (ethanol) | Ethanol + NAD+ ⇌ Acetaldehyde + H+ + NADH | cytosol | 1.1.1.71 | WP_090665870.1 | -
D-Lactaldehyde NAD+ oxidoreductase (glutathione-formylating) | Reduced glutathione + D-Lactaldehyde + NAD+ ⇌ H+ + (R)-S-Lactoylglutathione + NADH | cytosol | - | WP_090665870.1 | -

Subsystem: Pyruvate metabolism